L-arginine biosynthesis in Fonsecaea erecta

Class: Amino-acid biosynthesis. Proteins placed by automatic annotation (unreviewed entries).

Sub-pathway: L-arginine from L-ornithine and carbamoyl phosphate
Step 3 of 3: argininosuccinate lyase (EC 4.3.2.1). Genes: AYL99_06398 (A0A178ZH38)
  2-(N(omega)-L-arginino)succinate = fumarate + L-arginine [RHEA:24020]

Sub-pathway: N(2)-acetyl-L-ornithine from L-glutamate
Step 1 of 4: amino-acid N-acetyltransferase (EC 2.3.1.1). Genes: AYL99_05463 (A0A178ZLU4)
  L-glutamate + acetyl-CoA = N-acetyl-L-glutamate + CoA + H(+) [RHEA:24292]
Step 1 of 4: amino-acid N-acetyltransferase (EC 2.3.1.1); glutamate N-acetyltransferase (EC 2.3.1.35). Genes: AYL99_03554 (A0A178ZPG1)
  L-glutamate + acetyl-CoA = N-acetyl-L-glutamate + CoA + H(+) [RHEA:24292]
  N(2)-acetyl-L-ornithine + L-glutamate = N-acetyl-L-glutamate + L-ornithine [RHEA:15349]

Not placed at a step:
Other members. Genes: AYL99_08859 (A0A178ZAE1), AYL99_08306 (A0A178ZCT7), AYL99_02561 (A0A178ZU85)
